Multi-process regulation > phosphatidylinositol and inositol phosphate system > phosphatidylinositol 3,5-bisphosphate signalling > phosphatidylinositol 3,5-bisphosphate biosynthesis scaffold protein (VAC14)
Lotus japonicus, MapMan bin assignment (MapMan store resource 543)

Identifier: 27.6.3.2
Parent bin: Multi-process regulation > phosphatidylinositol and inositol phosphate system > phosphatidylinositol 3,5-bisphosphate signalling

Genes assigned to this bin (1):
- lotjagi2g1v0071300
